Organism: Melospiza melodia. Proteins placed by automatic annotation (unreviewed entries).

Sub-pathway: S-adenosylmethioninamine from S-adenosyl-L-methionine
Step 1 of 1: adenosylmethionine decarboxylase (EC 4.1.1.50). Genes: Amd1 (MELMEL_R11589, A0A7K4PP26)
  S-adenosyl-L-methionine + H(+) = S-adenosyl 3-(methylsulfanyl)propylamine + CO2 [RHEA:15981]

Pathway: S-adenosylmethioninamine biosynthesis (amine and polyamine biosynthesis) in Melospiza melodia.
